Organism: Spirodela polyrhiza
Source: MapMan bin assignment (PLAZA 5.0)

Genes assigned to this bin (1):
- Spipo6G0023600

MapMan bin: Protein biosynthesis > organelle machinery > plastidial ribosome > large ribosomal subunit proteome > component psRPL3
Identifier: 17.7.2.1.3
Parent bin: Protein biosynthesis > organelle machinery > plastidial ribosome > large ribosomal subunit proteome
